One subsystem of EMBL GEMs Smaragdicoccus niigatensis DSM 44881 NBRC 103563, a genome-scale metabolic model of Smaragdicoccus niigatensis DSM 44881 NBRC 103563: 112 reactions and 104 genes.
The model file names no subsystems; reactions are grouped by the subsystem or pathway that their identifiers have in BiGG, VMH, KEGG or MetaCyc, so a group may be only a fragment of its pathway.

- 4-amino-4-deoxychorismate => 4-Aminobenzoate + H+ + Pyruvate in the cytosol. 4-aminobenzoate synthase (EC 4.1.3.38), encoded by WP_018159574.1 or WP_040631033.1.
- 4-Aminobenzoate + 6-hydroxymethyl-dihydropterin pyrophosphate => Dihydropteroate + Diphosphate in the cytosol. Dihydropteroate synthase (EC 2.5.1.15), encoded by WP_040631095.1 or WP_081628748.1.
- ATP + Dihydropteroate + L-Glutamate => ADP + 7,8-Dihydrofolate + H+ + Phosphate in the cytosol. Dihydrofolate synthase (EC 6.3.2.17), encoded by WP_018161240.1.
- 7,8-Dihydrofolate + H+ + Nicotinamide adenine dinucleotide phosphate - reduced <=> Nicotinamide adenine dinucleotide phosphate + 5,6,7,8-Tetrahydrofolate in the cytosol. Dihydrofolate reductase (EC 1.5.1.3), encoded by WP_018158522.1.
- Glyceraldehyde 3-phosphate + H+ + Pyruvate => CO2 + 1-deoxy-D-xylulose 5-phosphate in the cytosol. 1-deoxy-D-xylulose 5-phosphate synthase (EC 2.2.1.7), encoded by WP_018160719.1.
- 1-deoxy-D-xylulose 5-phosphate + H+ + Nicotinamide adenine dinucleotide phosphate - reduced => 2-C-methyl-D-erythritol 4-phosphate + Nicotinamide adenine dinucleotide phosphate in the cytosol. 1-deoxy-D-xylulose reductoisomerase (EC 1.1.1.267), encoded by WP_026306807.1.
- 2-C-methyl-D-erythritol 4-phosphate + CTP + H+ => 4-(cytidine 5'-diphospho)-2-C-methyl-D-erythritol + Diphosphate in the cytosol. 2-C-methyl-D-erythritol 4-phosphate cytidylyltransferase (EC 2.7.7.60), encoded by WP_051090778.1.
- 4-(cytidine 5'-diphospho)-2-C-methyl-D-erythritol + ATP => 2-phospho-4-(cytidine 5'-diphospho)-2-C-methyl-D-erythritol + ADP + H+ in the cytosol. 4-(cytidine 5'-diphospho)-2-C-methyl-D-erythritol kinase (EC 2.7.1.148), encoded by WP_018158980.1.
- 2-phospho-4-(cytidine 5'-diphospho)-2-C-methyl-D-erythritol => 2-C-methyl-D-erythritol 2,4-cyclodiphosphate + CMP in the cytosol. 2-C-methyl-D-erythritol 2,4-cyclodiphosphate synthase (EC 4.6.1.12), encoded by WP_018160460.1.
- 2-C-methyl-D-erythritol 2,4-cyclodiphosphate + Nicotinamide adenine dinucleotide - reduced => 1-hydroxy-2-methyl-2-(E)-butenyl 4-diphosphate + H2O + Nicotinamide adenine dinucleotide in the cytosol. 2C-methyl-D-erythritol 2,4 cyclodiphosphate dehydratase, encoded by WP_018162683.1.
- H+ + 1-hydroxy-2-methyl-2-(E)-butenyl 4-diphosphate + Nicotinamide adenine dinucleotide - reduced => Dimethylallyl diphosphate + H2O + Nicotinamide adenine dinucleotide in the cytosol. 1-hydroxy-2-methyl-2-(E)-butenyl 4-diphosphate reductase (dmpp) (EC 1.17.1.2), encoded by WP_018158892.1 or WP_018160608.1.
- Dimethylallyl diphosphate + Isopentenyl diphosphate => Geranyl diphosphate + Diphosphate in the cytosol. Dimethylallyltranstransferase (EC 2.5.1.1), encoded by WP_018159392.1 or WP_040632713.1.
- Geranyl diphosphate + Isopentenyl diphosphate => Farnesyl diphosphate + Diphosphate in the cytosol. Geranyltranstransferase (EC 2.5.1.10), encoded by WP_018159389.1 or WP_018159392.1 or WP_040630032.1 or WP_040632713.1.
- Farnesyl diphosphate + 5 Isopentenyl diphosphate => All-trans-Octaprenyl diphosphate + 5 Diphosphate in the cytosol. Octaprenyl pyrophosphate synthase (EC 2.5.1.90), encoded by WP_018159392.1 or WP_040632713.1.
- 1,4-Dihydroxy-2-naphthoate + All-trans-Octaprenyl diphosphate => 2-Demethylmenaquinone 8 + CO2 + H+ + Diphosphate in the cytosol. 1,4-dihydroxy-2-naphthoate octaprenyltransferase, encoded by WP_018163620.1.
- 2-Demethylmenaquinone 8 + S-Adenosyl-L-methionine => S-Adenosyl-L-homocysteine + H+ + Menaquinone 8 in the cytosol. S-adenosylmethione:2-demethylmenaquinone methyltransferase, encoded by WP_018159949.1 or WP_018162846.1.
- H+ + 1-hydroxy-2-methyl-2-(E)-butenyl 4-diphosphate + Nicotinamide adenine dinucleotide - reduced => H2O + Isopentenyl diphosphate + Nicotinamide adenine dinucleotide in the cytosol. 1-hydroxy-2-methyl-2-(E)-butenyl 4-diphosphate reductase (ipdp) (EC 1.17.1.2), encoded by WP_018158892.1 or WP_018160608.1.
- 1-deoxy-D-xylulose 5-phosphate + Nicotinamide adenine dinucleotide + O-Phospho-4-hydroxy-L-threonine => CO2 + H+ + 2 H2O + Nicotinamide adenine dinucleotide - reduced + Pyridoxine 5'-phosphate + Phosphate in the cytosol. Pyridoxine 5'-phosphate synthase, no gene assigned.
- O2 + Pyridoxine 5'-phosphate => Hydrogen peroxide + Pyridoxal 5'-phosphate in the cytosol. Pyridoxine 5'-phosphate oxidase (EC 1.4.3.5), encoded by WP_018160255.1.
- D-Alanine + Pyridoxal 5'-phosphate => Pyridoxamine 5'-phosphate + Pyruvate in the cytosol. D-alanine transaminase, no gene assigned.
- H2O + Pyridoxamine 5'-phosphate => Phosphate + Pyridoxamine in the cytosol. Hypothetical enyme (EC 3.1.3.74), encoded by WP_018158642.1.
- H2O + O2 + Pyridoxamine 5'-phosphate => Hydrogen peroxide + Ammonium + Pyridoxal 5'-phosphate in the cytosol. Pyridoxamine 5'-phosphate oxidase (EC 1.4.3.5), encoded by WP_018160255.1.
- L-Alanine + Pyridoxal 5'-phosphate => Pyridoxamine 5'-phosphate + Pyruvate in the cytosol. Alanine transaminase, no gene assigned.
- H2O + Pyridoxal 5'-phosphate => Phosphate + Pyridoxal in the cytosol. Pyridoxal 5-phosphate phosphatase (EC 3.1.3.74), encoded by WP_018158642.1 or WP_026306259.1.
- ATP + Pyridoxal => ADP + H+ + Pyridoxal 5'-phosphate in the cytosol. Pyridoxal kinase (EC 2.7.1.35), no gene assigned.
- H2O + Pyridoxine 5'-phosphate => Phosphate + Pyridoxine in the cytosol. Pyridoxine 5-phosphate phosphatase (EC 3.1.3.74), encoded by WP_018158642.1.
- ATP + L-Cysteine + 1-deoxy-D-xylulose 5-phosphate + L-Tyrosine => 4-Methyl-5-(2-phosphoethyl)-thiazole + L-Alanine + AMP + CO2 + H+ + H2O + Diphosphate + 4-Hydroxy-benzyl alcohol in the cytosol. Thiazole phosphate synthesis, encoded by WP_018158659.1 or WP_018158660.1 or WP_018158661.1.
- 2-Methyl-4-amino-5-hydroxymethylpyrimidine diphosphate + 4-Methyl-5-(2-phosphoethyl)-thiazole + H+ => Diphosphate + Thiamin monophosphate in the cytosol. Thiamine-phosphate diphosphorylase (EC 2.5.1.3), encoded by WP_081628653.1.
- ATP + Thiamin monophosphate => ADP + Thiamine diphosphate in the cytosol. Thiamine-phosphate kinase (EC 2.7.4.16), encoded by WP_018162491.1 or WP_081628972.1.
- 2-Oxoglutarate + H+ + Thiamine diphosphate => CO2 + Succinate semialdehyde-thiamin diphosphate anion in the cytosol. 2-oxoglutarate decarboxylase (EC 4.1.1.71), encoded by WP_026306973.1.
- Isochorismate + Succinate semialdehyde-thiamin diphosphate anion => 2-Succinyl-6-hydroxy-2,4-cyclohexadiene-1-carboxylate + Pyruvate + Thiamine diphosphate in the cytosol. 2-succinyl-6-hydroxy-2,4-cyclohexadiene 1-carboxylate synthase, encoded by WP_026306973.1.
- 2-Succinyl-6-hydroxy-2,4-cyclohexadiene-1-carboxylate => H2O + O-Succinylbenzoate in the cytosol. O-succinylbenzoate-CoA synthase (EC 4.2.1.113), encoded by WP_018163612.1.
- ATP + Coenzyme A + O-Succinylbenzoate => AMP + Diphosphate + O-Succinylbenzoyl-CoA in the cytosol. O-succinylbenzoate-CoA ligase (EC 6.2.1.26), encoded by WP_018161548.1 or WP_018163619.1.
- O-Succinylbenzoyl-CoA => Coenzyme A + 1,4-Dihydroxy-2-naphthoate in the cytosol. Naphthoate synthase (EC 4.1.3.36), encoded by WP_018163614.1.
- L-Aspartate + H+ => Beta-Alanine + CO2 in the cytosol. Aspartate 1-decarboxylase (EC 4.1.1.15), encoded by WP_026306375.1.
- Beta-Alanine + ATP + (R)-Pantoate => AMP + H+ + (R)-Pantothenate + Diphosphate in the cytosol. Pantothenate synthase (EC 6.3.2.1), encoded by WP_018160495.1.
- ATP + (R)-Pantothenate => D-4'-Phosphopantothenate + ADP + H+ in the cytosol. Pantothenate kinase (EC 2.7.1.33), encoded by WP_018158878.1 or WP_018160493.1.
- D-4'-Phosphopantothenate + CTP + L-Cysteine => N-((R)-4-Phosphopantothenoyl)-L-cysteine + CMP + H+ + Diphosphate in the cytosol. Phosphopantothenate-cysteine ligase (EC 6.3.2.5), encoded by WP_018162647.1.
- N-((R)-4-Phosphopantothenoyl)-L-cysteine + H+ => CO2 + Pantetheine 4'-phosphate in the cytosol. Phosphopantothenoylcysteine decarboxylase (EC 4.1.1.36), encoded by WP_018162647.1.
- ATP + H+ + Pantetheine 4'-phosphate => Dephospho-CoA + Diphosphate in the cytosol. Pantetheine-phosphate adenylyltransferase (EC 2.7.7.3), encoded by WP_018162748.1.
- ATP + Dephospho-CoA => ADP + Coenzyme A + H+ in the cytosol. Dephospho-CoA kinase (EC 2.7.1.24), encoded by WP_018160600.1.
- L-Aspartate + Fumarate => H+ + Iminoaspartate + Succinate in the cytosol. L-aspartate oxidase (EC 1.5.99), encoded by WP_018159506.1.
- Dihydroxyacetone phosphate + Iminoaspartate => 2 H2O + Phosphate + Quinolinate in the cytosol. Quinolinate synthase (EC 2.5.1.72), encoded by WP_018159505.1.
- 2 H+ + 5-Phospho-alpha-D-ribose 1-diphosphate + Quinolinate => CO2 + Nicotinate D-ribonucleotide + Diphosphate in the cytosol. Nicotinate-nucleotide diphosphorylase (carboxylating) (EC 2.4.2.19), encoded by WP_018159507.1 or WP_018161610.1.
- L-Cysteine + Dethiobiotin => L-Alanine + Biotin + 2 H+ in the cytosol. Biotin synthase (ala-L producing), encoded by WP_018159492.1.
- Dethiobiotin + 2 Sulfur <=> Biotin + Hydrogen sulfide in the cytosol. Biotin synthase (EC 2.8.1.6), encoded by WP_018159492.1.
- ATP + Cobinamide + H+ <=> Adenosyl cobinamide + Inorganic triphosphate in the cytosol. Cobinamide adenyltransferase (EC 2.5.1.17), encoded by WP_018162668.1.
- ATP + Cob(I)alamin + H+ <=> Adenosylcobalamin + Inorganic triphosphate in the cytosol. Cob(I)alamin adenosyltransferase (EC 2.5.1.17), encoded by WP_018162668.1.
- ATP + Cobinamide + H2O => Adenosyl cobinamide + Phosphate + Diphosphate in the cytosol. Cobinamide adenyltransferase, no gene assigned.
- ATP + Cob(I)alamin + H2O => Adenosylcobalamin + Phosphate + Diphosphate in the cytosol. Cob(I)alamin adenosyltransferase (EC 2.5.1.17), no gene assigned.
- D-Ribulose 5-phosphate => 3,4-dihydroxy-2-butanone 4-phosphate + Formate + H+ in the cytosol. 3,4-Dihydroxy-2-butanone-4-phosphate synthase (EC 4.1.99.12), encoded by WP_018158871.1.
- 4-(1-D-Ribitylamino)-5-aminouracil + 3,4-dihydroxy-2-butanone 4-phosphate => 6,7-Dimethyl-8-(1-D-ribityl)lumazine + 2 H2O + Phosphate in the cytosol. Riboflavin synthase (EC 2.5.1.78), encoded by WP_018162627.1 and WP_018162629.1.
- 2 6,7-Dimethyl-8-(1-D-ribityl)lumazine => 4-(1-D-Ribitylamino)-5-aminouracil + Riboflavin in the cytosol. Riboflavin synthase (EC 2.5.1.9), encoded by WP_018162627.1 and WP_018162629.1.
- ATP + Riboflavin => ADP + FMN + H+ in the cytosol. Riboflavin kinase (EC 2.7.1.26), encoded by WP_018160854.1 or WP_018162242.1.
- ATP + FMN + H+ => Flavin adenine dinucleotide oxidized + Diphosphate in the cytosol. FMN adenylyltransferase (EC 2.7.7.2), encoded by WP_018160854.1.
- FMN + H+ + Nicotinamide adenine dinucleotide - reduced => Reduced FMN + Nicotinamide adenine dinucleotide in the cytosol. FMN reductase (EC 1.5.1.42), encoded by WP_018159497.1 or WP_018161828.1 or WP_018163058.1 or WP_018163376.1.
- FMN + H+ + Nicotinamide adenine dinucleotide phosphate - reduced => Reduced FMN + Nicotinamide adenine dinucleotide phosphate in the cytosol. FMN reductase (EC 1.5.1.39), encoded by WP_018159497.1 or WP_018163058.1 or WP_018163376.1.
- D-Erythrose 4-phosphate + H2O + Nicotinamide adenine dinucleotide <=> 4-Phospho-D-erythronate + 2 H+ + Nicotinamide adenine dinucleotide - reduced in the cytosol. Erythrose 4-phosphate dehydrogenase (EC 1.2.1.72), no gene assigned.
- 4-Phospho-D-erythronate + Nicotinamide adenine dinucleotide <=> H+ + Nicotinamide adenine dinucleotide - reduced + 2-Oxo-3-hydroxy-4-phosphobutanoate in the cytosol. Erythronate 4-phosphate (4per) dehydrogenase (EC 1.1.1.290), no gene assigned.
- L-Glutamate + 2-Oxo-3-hydroxy-4-phosphobutanoate <=> 2-Oxoglutarate + O-Phospho-4-hydroxy-L-threonine in the cytosol. O-Phospho-4-hydroxy-L-threonine:2-oxoglutarate aminotransferase (EC 2.6.1.52), encoded by WP_018160257.1.
- H2O + O-Phospho-4-hydroxy-L-threonine => 4-Hydroxy-L-threonine + Phosphate in the cytosol. 4-Hydroxy-L-threonine synthase (EC 4.2.3.1), encoded by WP_018159620.1.
- 4-Hydroxy-L-threonine + ATP => ADP + H+ + O-Phospho-4-hydroxy-L-threonine in the cytosol. 4-Hydroxy-L-threonine kinase (EC 2.7.1), no gene assigned.
- Flavin adenine dinucleotide oxidized + H+ + Nicotinamide adenine dinucleotide - reduced => Flavin adenine dinucleotide reduced + Nicotinamide adenine dinucleotide in the cytosol. FAD reductase (EC 1.5.1.45), encoded by WP_081628796.1.
- ATP + GDP => AMP + H+ + Guanosine 3',5'-bis(diphosphate) in the cytosol. GDP diphosphokinase (EC 2.7.6.5), no gene assigned.
- H2O + Guanosine 3',5'-bis(diphosphate) => GDP + Diphosphate in the cytosol. Guanosine-3',5'-bis(diphosphate) 3'-diphosphatase (EC 3.1.7.2), encoded by WP_018159009.1 or WP_018162284.1.
- ATP + L-Cysteine + L-Glutamate => ADP + Gamma-L-Glutamyl-L-cysteine + H+ + Phosphate in the cytosol. Gamma-glutamylcysteine synthetase (EC 6.3.2.2), no gene assigned.
- ATP + Gamma-L-Glutamyl-L-cysteine + Glycine => ADP + Reduced glutathione + H+ + Phosphate in the cytosol. Glutathione synthetase (EC 6.3.2.3), encoded by WP_018162429.1.
- Oxidized glutathione + H+ + Nicotinamide adenine dinucleotide phosphate - reduced <=> 2 Reduced glutathione + Nicotinamide adenine dinucleotide phosphate in the cytosol. Glutathione oxidoreductase (EC 1.8.1.7), no gene assigned.
- Reduced glutathione + H2O => Cys-Gly + L-Glutamate in the periplasm. Glutathione hydralase (periplasmic) (EC 3.4.19, 3.4.19.13), no gene assigned.
- GTP + H2O => 2-Amino-4-hydroxy-6-(erythro-1,2,3-trihydroxypropyl)dihydropteridine triphosphate + Formate + H+ in the cytosol. GTP cyclohydrolase I (EC 3.5.4.16), encoded by WP_051090779.1.
- 2-Amino-4-hydroxy-6-(erythro-1,2,3-trihydroxypropyl)dihydropteridine triphosphate + H2O => Dihydroneopterin monophosphate + H+ + Diphosphate in the cytosol. Dihydroneopterin triphosphate pyrophosphatase (EC 3.6.1.67), encoded by WP_018160896.1 or WP_018162854.1 or WP_018163004.1 or WP_026306823.1 or WP_081628759.1.
- Dihydroneopterin monophosphate + H2O => Dihydroneopterin + Phosphate in the cytosol. Dihydroneopterin monophosphate dephosphorylase (EC 3.6.1.-), encoded by WP_018158656.1 or WP_018159935.1 or WP_018160896.1.
- Dihydroneopterin <=> 6-hydroxymethyl dihydropterin + Glycolaldehyde in the cytosol. Dihydroneopterin aldolase reversible (EC 4.1.2.25), encoded by WP_018160499.1.
- 6-hydroxymethyl dihydropterin + ATP => 6-hydroxymethyl-dihydropterin pyrophosphate + AMP + H+ in the cytosol. 6-hydroxymethyl-dihydropterin pyrophosphokinase (EC 2.7.6.3), no gene assigned.
- GTP + 3 H2O => 2,5-Diamino-6-(ribosylamino)-4-(3H)-pyrimidinone 5'-phosphate + Formate + 2 H+ + Diphosphate in the cytosol. GTP cyclohydrolase II (25drapp) (EC 3.5.4.25), encoded by WP_018158871.1.
- 2,5-Diamino-6-(ribosylamino)-4-(3H)-pyrimidinone 5'-phosphate + H+ + H2O => 5-Amino-6-(5'-phosphoribosylamino)uracil + Ammonium in the cytosol. Diaminohydroxyphosphoribosylaminopryrimidine deaminase (25drapp) (EC 3.5.4.26), encoded by WP_018162630.1.
- 5-Amino-6-(5'-phosphoribosylamino)uracil + H+ + Nicotinamide adenine dinucleotide phosphate - reduced => 5-Amino-6-(5'-phosphoribitylamino)uracil + Nicotinamide adenine dinucleotide phosphate in the cytosol. 5-amino-6-(5-phosphoribosylamino)uracil reductase (EC 1.1.1.193), encoded by WP_018160708.1.
- 5-Amino-6-(5'-phosphoribitylamino)uracil + H2O => 4-(1-D-Ribitylamino)-5-aminouracil + Phosphate in the cytosol. Pyrimidine phosphatase (EC 3.1.3.-), no gene assigned.
- ATP + GTP => AMP + Guanosine 3'-diphosphate 5'-triphosphate + H+ in the cytosol. GTP diphosphokinase (EC 2.7.6.5), encoded by WP_018159550.1 or WP_018162284.1 or WP_018163060.1.
- Guanosine 3'-diphosphate 5'-triphosphate + H2O => GTP + Diphosphate in the cytosol. Guanosine 3'-diphosphate 5'-triphosphate 3'-diphosphatase (EC 3.1.7.2), encoded by WP_018159009.1.
- 4-Amino-5-hydroxymethyl-2-methylpyrimidine + ATP => 4-Amino-2-methyl-5-phosphomethylpyrimidine + ADP + H+ in the cytosol. Hydroxymethylpyrimidine kinase (ATP) (EC 2.7.1.49), encoded by WP_018158665.1.
- 4-Amino-2-methyl-5-phosphomethylpyrimidine + ATP => 2-Methyl-4-amino-5-hydroxymethylpyrimidine diphosphate + ADP in the cytosol. Phosphomethylpyrimidine kinase (EC 2.7.4.7), encoded by WP_018158665.1.
- Chorismate <=> Isochorismate in the cytosol. Isochorismate synthase (EC 5.4.4.2), encoded by WP_018159078.1.
- H2O + Isochorismate => 2,3-Dihydro-2,3-dihydroxybenzoate + Pyruvate in the cytosol. Isochorismatase (EC 3.3.2.1), no gene assigned.
- 2,3-Dihydro-2,3-dihydroxybenzoate + Nicotinamide adenine dinucleotide <=> 2,3-Dihydroxybenzoate + H+ + Nicotinamide adenine dinucleotide - reduced in the cytosol. 2,3-dihydro-2,3-dihydroxybenzoate dehydrogenase (EC 1.3.1.28), encoded by WP_018160089.1 or WP_018161205.1.
- 2,3-Dihydroxybenzoate + ATP + H+ => (2,3-Dihydroxybenzoyl)adenylate + Diphosphate in the cytosol. 2,3-dihydroxybenzoate adenylate synthase (EC 2.7.7.58), no gene assigned.
- 3 (2,3-Dihydroxybenzoyl)adenylate + 3 L-seryl-AMP => 6 AMP + Enterochelin + 9 H+ in the cytosol. Enterochelin synthase, encoded by WP_018159363.1 or WP_018163262.1.
- 2,3-Dihydroxybenzoate + ATP => (2,3-Dihydroxybenzoyl)adenylate + Diphosphate in the cytosol. 2,3-dihydroxybenzoate adenylate synthase (EC 2.7.7.58), no gene assigned.
- 3-Methyl-2-oxobutanoate + H2O + 5,10-Methylenetetrahydrofolate => 2-Dehydropantoate + 5,6,7,8-Tetrahydrofolate in the cytosol. 3-methyl-2-oxobutanoate hydroxymethyltransferase (EC 2.1.2.11), encoded by WP_026306489.1.
- 2-Dehydropantoate + H+ + Nicotinamide adenine dinucleotide phosphate - reduced => Nicotinamide adenine dinucleotide phosphate + (R)-Pantoate in the cytosol. 2-dehydropantoate 2-reductase (EC 1.1.1.169), no gene assigned.
- H2O + Nicotinamide adenine dinucleotide => AMP + 2 H+ + NMN in the cytosol. NAD diphosphatase (EC 3.6.1.9), encoded by WP_018162818.1 or WP_018162854.1 or WP_051090902.1.
- ATP + H+ + NMN => Nicotinamide adenine dinucleotide + Diphosphate in the cytosol. Nicotinamide-nucleotide adenylyltransferase (EC 2.7.7.18), encoded by WP_081628759.1.
- ATP + Nicotinamide adenine dinucleotide => ADP + H+ + Nicotinamide adenine dinucleotide phosphate in the cytosol. NAD kinase (EC 2.7.1.23), encoded by WP_018161649.1.
- H2O + Nicotinamide adenine dinucleotide => ADPribose + H+ + Nicotinamide in the cytosol. NAD nucleosidase (EC 3.5.1.-), no gene assigned.
- H2O + Nicotinamide => Nicotinate + Ammonium in the cytosol. Nicotinamidase (EC 3.5.1.19), encoded by WP_018159779.1 or WP_018160082.1 or WP_026306508.1.
- ATP + N Ribosylnicotinamide C11H15N2O5 => ADP + H+ + NMN in the cytosol. Ribosylnicotinamide kinase (EC 2.7.1.22), encoded by WP_018161636.1.
- ATP + H+ + L-Serine <=> Diphosphate + L-seryl-AMP in the cytosol. (L-seryl)adenylate synthase, encoded by WP_018163361.1 or WP_081628893.1.
- Coproporphyrinogen III + 2 H+ + O2 => 2 CO2 + 2 H2O + Protoporphyrinogen IX in the cytosol. Coproporphyrinogen oxidase (O2 required) (EC 1.3.3.3), encoded by WP_040631395.1.
- 1.5 O2 + Protoporphyrinogen IX => 3 H2O + Protoporphyrin in the cytosol. Protoporphyrinogen oxidase (aerobic) (EC 1.3.3.4), encoded by WP_018160231.1 or WP_018160714.1 or WP_018160775.1.
- Fe2+ + Protoporphyrin => 2 H+ + Protoheme in the cytosol. Ferrochelatase (EC 4.99.1.1), encoded by WP_018162512.1.
- 3 Fumarate + Protoporphyrinogen IX => Protoporphyrin + 3 Succinate in the cytosol. Protoporphyrinogen oxidase (anaerobic) (EC 1.3.3.4), encoded by WP_018160775.1.
- L-Glutamate 1-semialdehyde <=> 5-Amino-4-oxopentanoate in the cytosol. Glutamate-1-semialdehyde aminotransferase (EC 5.4.3.8), encoded by WP_018163637.1.
- 2 5-Amino-4-oxopentanoate => H+ + 2 H2O + Porphobilinogen in the cytosol. Porphobilinogen synthase (EC 4.2.1.24), encoded by WP_018158712.1.
- H2O + 4 Porphobilinogen => Hydroxymethylbilane + 4 Ammonium in the cytosol. Hydroxymethylbilane synthase (EC 4.3.1.8), encoded by WP_018158714.1.
- Hydroxymethylbilane => H2O + Uroporphyrinogen III in the cytosol. Uroporphyrinogen-III synthase (EC 4.2.1.75), encoded by WP_026306031.1.
- 2 S-Adenosyl-L-methionine + Uroporphyrinogen III => 2 S-Adenosyl-L-homocysteine + Dihydrosirohydrochlorin + H+ in the cytosol. Uroporphyrinogen methyltransferase (EC 2.1.1.107), encoded by WP_018162666.1.
- Dihydrosirohydrochlorin + Nicotinamide adenine dinucleotide => H+ + Nicotinamide adenine dinucleotide - reduced + Sirohydrochlorin in the cytosol. Sirohydrochlorin dehydrogenase (NAD) (EC 1.3.1.76), encoded by WP_018162666.1.
- Fe2+ + Sirohydrochlorin => 3 H+ + Siroheme in the cytosol. Sirohydrochlorin ferrochelatase (EC 4.99.1.4), encoded by WP_018162666.1.
- Dihydrosirohydrochlorin + Nicotinamide adenine dinucleotide => H+ + Nicotinamide adenine dinucleotide - reduced + Sirohydrochlorin 2 in the cytosol. SHCHD3, encoded by WP_018162666.1.
- 4 H+ + Uroporphyrinogen III => 4 CO2 + Coproporphyrinogen III in the cytosol. Uroporphyrinogen decarboxylase (uroporphyrinogen III) (EC 4.1.1.37), encoded by WP_018160715.1.
- L-Glutamyl-tRNA(Glu) + H+ + Nicotinamide adenine dinucleotide phosphate - reduced => L-Glutamate 1-semialdehyde + Nicotinamide adenine dinucleotide phosphate + TRNA (Glu) in the cytosol. Glutamyl-tRNA reductase (EC 1.2.1.70), encoded by WP_018158715.1.
- ATP + L-Glutamate + TRNA (Glu) => AMP + L-Glutamyl-tRNA(Glu) + Diphosphate in the cytosol. Glutamyl-tRNA synthetase (EC 6.1.1.24), no gene assigned.

Subsystem: Cofactor and Prosthetic Group Biosynthesis